Pathway: Glutathione metabolism - Ancylobacter pratisalsi
KEGG pathway apra00480
Organism: Ancylobacter pratisalsi (Prokaryotes > Bacteria > Alphaproteobacteria > Ancylobacter)
Projected from a reference pathway through KEGG orthologs, so not all of it need apply to this organism.
Class: Metabolism > Metabolism of other amino acids

Glutathione biosynthesis, glutamate => glutathione (module M00118, complete in this genome)
(1) L-Glutamate => gamma-L-Glutamyl-L-cysteine. ATP + L-Glutamate + L-Cysteine <=> ADP + Orthophosphate + gamma-L-Glutamyl-L-cysteine (R00894, EC 6.3.2.2). Catalysed by glutamate---cysteine ligase: G3A50_11115; glutamate---cysteine ligase / carboxylate-amine ligase: G3A50_11110.
(2) gamma-L-Glutamyl-L-cysteine => Glutathione. ATP + gamma-L-Glutamyl-L-cysteine + Glycine <=> ADP + Orthophosphate + Glutathione (R00497, EC 6.3.2.3). Catalysed by glutathione synthase: gshB (G3A50_09970).

Further reactions
* 5-Oxoproline => L-Glutamate. ATP + 5-Oxoproline + 2 H2O <=> ADP + Orthophosphate + L-Glutamate (R00251, EC 3.5.2.9). Catalysed by 5-oxoprolinase (ATP-hydrolysing) subunit A: G3A50_01695, G3A50_07535.
* NADPH + Glutathione disulfide => NADP+ + Glutathione. 2 Glutathione + NADP+ <=> Glutathione disulfide + NADPH + H+ (R00115, EC 1.8.1.7). Catalysed by glutathione reductase (NADPH): gor (G3A50_03365).
* Glutathione => Cys-Gly + L-Glutamate. Glutathione + H2O <=> Cys-Gly + L-Glutamate (R00494, EC 3.4.19.13). Catalysed by gamma-glutamyltranspeptidase / glutathione hydrolase: ggt (G3A50_02700), G3A50_04620, ggt (G3A50_19030).
* Cys-Gly => Glycine + L-Cysteine. Cys-Gly + H2O <=> L-Cysteine + Glycine (R00899, EC 3.4.11.1, 3.4.11.2). Catalysed by leucyl aminopeptidase: G3A50_01455, G3A50_08530; aminopeptidase N: pepN (G3A50_16455).
* Glutathione + L-Amino acid => (5-L-Glutamyl)-L-amino acid + Cys-Gly. Glutathione + L-Amino acid <=> Cys-Gly + (5-L-Glutamyl)-L-amino acid (R01262, EC 2.3.2.2). Catalysed by gamma-glutamyltranspeptidase / glutathione hydrolase: ggt, G3A50_04620.
* RX + Glutathione => R-S-Glutathione. RX + Glutathione <=> Halide + R-S-Glutathione (R03522, EC 2.5.1.18). Catalysed by glutathione S-transferase: G3A50_00420, G3A50_01995, G3A50_02790, G3A50_09050, G3A50_09630.
* R-S-Glutathione => R-S-Cysteinylglycine + L-Glutamate. R-S-Glutathione + H2O <=> R-S-Cysteinylglycine + L-Glutamate (R03916, EC 2.3.2.2). Catalysed by gamma-glutamyltranspeptidase / glutathione hydrolase: ggt, G3A50_04620.
* R-S-Cysteinylglycine => S-Substituted L-cysteine + Glycine. R-S-Cysteinylglycine + H2O <=> S-Substituted L-cysteine + Glycine (R04951, EC 3.4.11.1, 3.4.11.2). Catalysed by leucyl aminopeptidase: G3A50_01455, G3A50_08530; aminopeptidase N: pepN.
* Glutathione <=> Cys-Gly + 5-Oxoproline (R11861, EC 4.3.2.7). Catalysed by glutathione-specific gamma-glutamylcyclotransferase: G3A50_10635.
* Glutathione => Glutathione disulfide. 2 Glutathione + ROOH <=> Glutathione disulfide + H2O + ROH (R12578, EC 1.11.1.27). Catalysed by glutaredoxin/glutathione-dependent peroxiredoxin: G3A50_06520.
* NADP+ => NADPH. Isocitrate + NADP+ <=> 2-Oxoglutarate + CO2 + NADPH + H+ (R00267, EC 1.1.1.42). Catalysed by isocitrate dehydrogenase: G3A50_18650.
* NADP+ => NADPH. 6-Phospho-D-gluconate + NADP+ <=> D-Ribulose 5-phosphate + CO2 + NADPH + H+ (R01528, EC 1.1.1.44). Catalysed by 6-phosphogluconate dehydrogenase: gnd (G3A50_09875).
* NADP+ => NADPH. beta-D-Glucose 6-phosphate + NADP+ <=> D-Glucono-1,5-lactone 6-phosphate + NADPH + H+ (R02736, EC 1.1.1.363, 1.1.1.49). Catalysed by glucose-6-phosphate 1-dehydrogenase: G3A50_09880, zwf (G3A50_10655).
* L-Ornithine => Putrescine. L-Ornithine <=> Putrescine + CO2 (R00670, EC 4.1.1.17). Catalysed by ornithine decarboxylase: G3A50_09420.

Modules complete in this genome
* Glutathione biosynthesis, glutamate => glutathione (M00118)
